Organism: Caldisphaera lagunensis DSM 15908. Proteins placed by automatic annotation (unreviewed entries).

Sub-pathway: isopentenyl diphosphate from (R)-mevalonate
Step 1 of 3: mevalonate kinase (EC 2.7.1.36). Genes: mvk (Calag_1564, L0ADQ1)
  (R)-mevalonate + ATP = (R)-5-phosphomevalonate + ADP + H(+) [RHEA:17065]

Pathway: isopentenyl diphosphate biosynthesis via mevalonate pathway (isoprenoid biosynthesis) in Caldisphaera lagunensis DSM 15908.
